L-methionine biosynthesis via de novo pathway in Streptococcus vicugnae

Class: Amino-acid biosynthesis. Proteins placed by automatic annotation (unreviewed entries).

Sub-pathway: L-homoserine from L-aspartate
Step 1 of 3: aspartate kinase (EC 2.7.2.4). Genes: E0E04_07885 (A0A4R5G3F6)
  L-aspartate + ATP = 4-phospho-L-aspartate + ADP [RHEA:23776]
Step 2 of 3: aspartate-semialdehyde dehydrogenase (EC 1.2.1.11). Genes: asd (E0E04_07775, A0A4R5G3H0)
  L-aspartate 4-semialdehyde + phosphate + NADP(+) = 4-phospho-L-aspartate + NADPH + H(+) [RHEA:24284]

Sub-pathway: L-methionine from L-homocysteine (MetE route)
Step 1 of 1: 5-methyltetrahydropteroyltriglutamate--homocysteine S-methyltransferase (EC 2.1.1.14). Genes: metE (E0E04_06695, A0A4R5G402)
  5-methyltetrahydropteroyltri-L-glutamate + L-homocysteine = tetrahydropteroyltri-L-glutamate + L-methionine [RHEA:21196]

Sub-pathway: O-acetyl-L-homoserine from L-homoserine
Step 1 of 1: homoserine O-acetyltransferase (EC 2.3.1.31). Genes: metAA (E0E04_06020, A0A4R5G512)
  L-homoserine + acetyl-CoA = O-acetyl-L-homoserine + CoA [RHEA:13701]
